Pathway: Purine metabolism - Vanessa cardui (painted lady)
KEGG pathway vcd00230
Organism: Vanessa cardui (painted lady) (Eukaryotes > Animals > Insects > Lepidoptera)
Projected from a reference pathway through KEGG orthologs, so not all of it need apply to this organism.
Class: Metabolism > Nucleotide metabolism

De novo purine biosynthesis, PRPP + glutamine => IMP (module M00048, complete in this genome)
1) 5-Phospho-alpha-D-ribose 1-diphosphate + L-Glutamine => 5-Phosphoribosylamine. 5-Phosphoribosylamine + Diphosphate + L-Glutamate <=> L-Glutamine + 5-Phospho-alpha-D-ribose 1-diphosphate + H2O (R01072, EC 2.4.2.14). Catalysed by amidophosphoribosyltransferase: 124535580.
2) 5-Phosphoribosylamine => 5'-Phosphoribosylglycinamide. ATP + 5-Phosphoribosylamine + Glycine <=> ADP + Orthophosphate + 5'-Phosphoribosylglycinamide (R04144, EC 6.3.4.13). Catalysed by phosphoribosylamine--glycine ligase / phosphoribosylglycinamide formyltransferase / phosphoribosylformylglycinamidine cyclo-ligase: Gart (124533972).
3) 5'-Phosphoribosylglycinamide => 5'-Phosphoribosyl-N-formylglycinamide. 10-Formyltetrahydrofolate + 5'-Phosphoribosylglycinamide <=> Tetrahydrofolate + 5'-Phosphoribosyl-N-formylglycinamide (R04325, EC 2.1.2.2). Catalysed by phosphoribosylamine--glycine ligase / phosphoribosylglycinamide formyltransferase / phosphoribosylformylglycinamidine cyclo-ligase: Gart.
4) 5'-Phosphoribosyl-N-formylglycinamide => 2-(Formamido)-N1-(5'-phosphoribosyl)acetamidine. ATP + 5'-Phosphoribosyl-N-formylglycinamide + L-Glutamine + H2O <=> ADP + Orthophosphate + 2-(Formamido)-N1-(5'-phosphoribosyl)acetamidine + L-Glutamate (R04463, EC 6.3.5.3). Catalysed by phosphoribosylformylglycinamidine synthase: Pfas (124530185).
5) 2-(Formamido)-N1-(5'-phosphoribosyl)acetamidine => Aminoimidazole ribotide. ATP + 2-(Formamido)-N1-(5'-phosphoribosyl)acetamidine <=> ADP + Orthophosphate + Aminoimidazole ribotide (R04208, EC 6.3.3.1). Catalysed by phosphoribosylamine--glycine ligase / phosphoribosylglycinamide formyltransferase / phosphoribosylformylglycinamidine cyclo-ligase: Gart.
6) Aminoimidazole ribotide => 5-Carboxyamino-1-(5-phospho-D-ribosyl)imidazole. Reaction R07404. No gene is listed for this step.
7) 5-Carboxyamino-1-(5-phospho-D-ribosyl)imidazole <=> 1-(5-Phospho-D-ribosyl)-5-amino-4-imidazolecarboxylate. Reaction R07405. No gene is listed for this step.
  Alternative to steps 6-7: Aminoimidazole ribotide <=> 1-(5-Phospho-D-ribosyl)-5-amino-4-imidazolecarboxylate. 1-(5-Phospho-D-ribosyl)-5-amino-4-imidazolecarboxylate <=> Aminoimidazole ribotide + CO2 (R04209, EC 4.1.1.21). Catalysed by phosphoribosylaminoimidazole carboxylase / phosphoribosylaminoimidazole-succinocarboxamide synthase: Paics (124539226).
8) 1-(5-Phospho-D-ribosyl)-5-amino-4-imidazolecarboxylate <=> 1-(5'-Phosphoribosyl)-5-amino-4-(N-succinocarboxamide)-imidazole. ATP + 1-(5-Phospho-D-ribosyl)-5-amino-4-imidazolecarboxylate + L-Aspartate <=> ADP + Orthophosphate + 1-(5'-Phosphoribosyl)-5-amino-4-(N-succinocarboxamide)-imidazole (R04591, EC 6.3.2.6). Catalysed by phosphoribosylaminoimidazole carboxylase / phosphoribosylaminoimidazole-succinocarboxamide synthase: Paics.
9) 1-(5'-Phosphoribosyl)-5-amino-4-(N-succinocarboxamide)-imidazole <=> 1-(5'-Phosphoribosyl)-5-amino-4-imidazolecarboxamide. 1-(5'-Phosphoribosyl)-5-amino-4-(N-succinocarboxamide)-imidazole <=> Fumarate + 1-(5'-Phosphoribosyl)-5-amino-4-imidazolecarboxamide (R04559, EC 4.3.2.2). Catalysed by adenylosuccinate lyase: Adsl (124529873).
10) 1-(5'-Phosphoribosyl)-5-amino-4-imidazolecarboxamide => 1-(5'-Phosphoribosyl)-5-formamido-4-imidazolecarboxamide. 10-Formyltetrahydrofolate + 1-(5'-Phosphoribosyl)-5-amino-4-imidazolecarboxamide <=> Tetrahydrofolate + 1-(5'-Phosphoribosyl)-5-formamido-4-imidazolecarboxamide (R04560, EC 2.1.2.3). Catalysed by phosphoribosylaminoimidazolecarboxamide formyltransferase / IMP cyclohydrolase: 124532374.
11) 1-(5'-Phosphoribosyl)-5-formamido-4-imidazolecarboxamide <=> IMP. IMP + H2O <=> 1-(5'-Phosphoribosyl)-5-formamido-4-imidazolecarboxamide (R01127, EC 3.5.4.10). Catalysed by phosphoribosylaminoimidazolecarboxamide formyltransferase / IMP cyclohydrolase: 124532374.

Adenine ribonucleotide degradation, AMP => Urate (module M00958, complete in this genome)
1) AMP => IMP. AMP + H2O <=> IMP + Ammonia (R00181, EC 3.5.4.6). Catalysed by AMP deaminase: 124538266.
2) IMP => Inosine. IMP + H2O <=> Inosine + Orthophosphate (R01126, EC 3.1.3.5). Catalysed by 5'-nucleotidase: Nt5b (124543496), LOC124540057 (124540057).
3) From the substrate of step 1: AMP => Adenosine. AMP + H2O <=> Adenosine + Orthophosphate (R00183, EC 3.1.3.5). Catalysed by 5'-nucleotidase: Nt5b, LOC124540057.
4) Adenosine => Inosine. Adenosine + H2O <=> Inosine + Ammonia (R01560, EC 3.5.4.4). Catalysed by adenosine deaminase CECR1: 124532925, 124532926, 124533198.
5) Inosine <=> Hypoxanthine. Inosine + Orthophosphate <=> Hypoxanthine + alpha-D-Ribose 1-phosphate (R01863, EC 2.4.2.1). Catalysed by purine-nucleoside phosphorylase: 124536199.
6) Hypoxanthine => Xanthine. Hypoxanthine + NAD+ + H2O <=> Xanthine + NADH + H+ (R01768, EC 1.17.1.4). Catalysed by xanthine dehydrogenase/oxidase: Xdh2 (124531720), ry (124531794), LOC124535652 (124535652), Aox2 (124535662), LOC124535680 (124535680), LOC124535834 (124535834), LOC124535836 (124535836), LOC124535837 (124535837), LOC124535838 (124535838), LOC124535867 (124535867), LOC124535911 (124535911). Alternatively: Hypoxanthine + Oxygen + H2O <=> Xanthine + Hydrogen peroxide (R01769, EC 1.17.3.2). Catalysed by xanthine dehydrogenase/oxidase: Xdh2, ry, LOC124535652, Aox2, LOC124535680, LOC124535834, LOC124535836, LOC124535837, LOC124535838, LOC124535867, LOC124535911.
7) Xanthine => Urate. Xanthine + NAD+ + H2O <=> Urate + NADH + H+ (R02103, EC 1.17.1.4). Catalysed by xanthine dehydrogenase/oxidase: Xdh2, ry, LOC124535652, Aox2, LOC124535680, LOC124535834, LOC124535836, LOC124535837, LOC124535838, LOC124535867, LOC124535911. Alternatively: Xanthine + H2O + Oxygen <=> Urate + Hydrogen peroxide (R02107, EC 1.17.3.2). Catalysed by xanthine dehydrogenase/oxidase: Xdh2, ry, LOC124535652, Aox2, LOC124535680, LOC124535834, LOC124535836, LOC124535837, LOC124535838, LOC124535867, LOC124535911.

Adenine ribonucleotide biosynthesis, IMP => ADP,ATP (module M00049, complete in this genome)
1) IMP => N6-(1,2-Dicarboxyethyl)-AMP. GTP + IMP + L-Aspartate <=> GDP + Orthophosphate + N6-(1,2-Dicarboxyethyl)-AMP (R01135, EC 6.3.4.4). Catalysed by adenylosuccinate synthase: Adss (124538411).
2) N6-(1,2-Dicarboxyethyl)-AMP => AMP. N6-(1,2-Dicarboxyethyl)-AMP <=> Fumarate + AMP (R01083, EC 4.3.2.2). Catalysed by adenylosuccinate lyase: Adsl.
3) AMP <=> ADP. ATP + AMP <=> 2 ADP (R00127, EC 2.7.4.3). Catalysed by adenylate kinase: 124530407, Ak2 (124531208), Ak1 (124531410), 124539265; adenylate kinase: Ak6 (124530513). Alternatively: Nucleoside triphosphate + AMP <=> NDP + ADP (R00333, EC 2.7.4.10). Catalysed by nucleoside-triphosphate--adenylate kinase: 124542701.
4) ADP <=> ATP. ATP + NDP <=> ADP + Nucleoside triphosphate (R00331, EC 2.7.4.6). Catalysed by nucleoside-diphosphate kinase: 124537061, awd (124541620), nmdyn-D7 (124534527), 124541475.

Guanine ribonucleotide biosynthesis, IMP => GDP,GTP (module M00050, complete in this genome)
1) IMP => Xanthosine 5'-phosphate. IMP + NAD+ + H2O <=> Xanthosine 5'-phosphate + NADH + H+ (R01130, EC 1.1.1.205). Catalysed by IMP dehydrogenase: ras (124544518).
2) Xanthosine 5'-phosphate => GMP. ATP + Xanthosine 5'-phosphate + Ammonia <=> AMP + Diphosphate + GMP (R01230, EC 6.3.5.2). Catalysed by GMP synthase (glutamine-hydrolysing): bur (124536962). Alternatively: ATP + Xanthosine 5'-phosphate + L-Glutamine + H2O <=> AMP + Diphosphate + GMP + L-Glutamate (R01231, EC 6.3.5.2). Catalysed by GMP synthase (glutamine-hydrolysing): bur.
3) GMP <=> GDP. ATP + GMP <=> ADP + GDP (R00332, EC 2.7.4.8). Catalysed by guanylate kinase: 124544379.
4) GDP <=> GTP. ATP + GDP <=> ADP + GTP (R00330, EC 2.7.4.6). Catalysed by nucleoside-diphosphate kinase: 124537061, awd, nmdyn-D7, 124541475.

Guanine ribonucleotide degradation, GMP => Urate (module M00959, complete in this genome)
1) GMP => Guanosine. GMP + H2O <=> Guanosine + Orthophosphate (R01227, EC 3.1.3.5). Catalysed by 5'-nucleotidase: Nt5b, LOC124540057.
2) Guanosine <=> Guanine. Guanosine + Orthophosphate <=> Guanine + alpha-D-Ribose 1-phosphate (R02147, EC 2.4.2.1). Catalysed by purine-nucleoside phosphorylase: 124536199.
3) Guanine => Xanthine. Guanine + H2O <=> Xanthine + Ammonia (R01676, EC 3.5.4.3). Catalysed by guanine deaminase: LOC124538814 (124538814).
4) Xanthine => Urate. Reaction R02103 (Xdh2, ry, LOC124535652, Aox2, LOC124535680, LOC124535834, LOC124535836, LOC124535837, LOC124535838, LOC124535867, LOC124535911), as in step 7 of module M00958. Alternatively: Reaction R02107 (Xdh2, ry, LOC124535652, Aox2, LOC124535680, LOC124535834, LOC124535836, LOC124535837, LOC124535838, LOC124535867, LOC124535911), as in step 7 of module M00958.

Deoxyribonucleotide biosynthesis, ADP/GDP/CDP/UDP => dATP/dGTP/dCTP/dUTP (module M00053, complete in this genome)
1) ADP => dADP. dADP + Thioredoxin disulfide + H2O <=> Thioredoxin + ADP (R02017, EC 1.17.4.1). Catalysed by ribonucleoside-diphosphate reductase subunit M1: RnrL (124531879); ribonucleoside-diphosphate reductase subunit M2: RnrS (124532256).
2) dADP <=> dATP. ATP + dADP <=> ADP + dATP (R01137, EC 2.7.4.6). Catalysed by nucleoside-diphosphate kinase: 124537061, awd, nmdyn-D7, 124541475.
3) New starting compound: GDP => dGDP. dGDP + Thioredoxin disulfide + H2O <=> GDP + Thioredoxin (R02019, EC 1.17.4.1). Catalysed by ribonucleoside-diphosphate reductase subunit M1: RnrL; ribonucleoside-diphosphate reductase subunit M2: RnrS.
4) dGDP <=> dGTP. ATP + dGDP <=> ADP + dGTP (R01857, EC 2.7.4.6). Catalysed by nucleoside-diphosphate kinase: 124537061, awd, nmdyn-D7, 124541475.
5) New starting compound: CDP => dCDP. dCDP + Thioredoxin disulfide + H2O <=> Thioredoxin + CDP (R02024, EC 1.17.4.1). Catalysed by ribonucleoside-diphosphate reductase subunit M1: RnrL; ribonucleoside-diphosphate reductase subunit M2: RnrS.
6) dCDP => dCTP. ATP + dCDP <=> ADP + dCTP (R02326, EC 2.7.4.6). Catalysed by nucleoside-diphosphate kinase: 124537061, awd, nmdyn-D7, 124541475.
7) New starting compound: UDP => dUDP. dUDP + Thioredoxin disulfide + H2O <=> Thioredoxin + UDP (R02018, EC 1.17.4.1). Catalysed by ribonucleoside-diphosphate reductase subunit M1: RnrL; ribonucleoside-diphosphate reductase subunit M2: RnrS.
8) dUDP => dUTP. ATP + dUDP <=> ADP + dUTP (R02331, EC 2.7.4.6). Catalysed by nucleoside-diphosphate kinase: 124537061, awd, nmdyn-D7, 124541475.

Purine degradation, xanthine => urea (module M00546, partly present)
1) Xanthine => Urate. Reaction R02103 (Xdh2, ry, LOC124535652, Aox2, LOC124535680, LOC124535834, LOC124535836, LOC124535837, LOC124535838, LOC124535867, LOC124535911), as in step 7 of module M00958. Alternatively: Reaction R02107 (Xdh2, ry, LOC124535652, Aox2, LOC124535680, LOC124535834, LOC124535836, LOC124535837, LOC124535838, LOC124535867, LOC124535911), as in step 7 of module M00958.
2) Urate => 5-Hydroxyisourate. Urate + Oxygen + H2O <=> 5-Hydroxyisourate + Hydrogen peroxide (R02106, EC 1.7.3.3). Catalysed by urate oxidase: Uro (124531348).
3) 5-Hydroxyisourate => 5-Hydroxy-2-oxo-4-ureido-2,5-dihydro-1H-imidazole-5-carboxylate. Reaction R06601. No gene is listed for this step.
4) 5-Hydroxy-2-oxo-4-ureido-2,5-dihydro-1H-imidazole-5-carboxylate => (S)-Allantoin. 5-Hydroxy-2-oxo-4-ureido-2,5-dihydro-1H-imidazole-5-carboxylate <=> (S)-Allantoin + CO2 (R06604, EC 4.1.1.97). Catalysed by 2-oxo-4-hydroxy-4-carboxy-5-ureidoimidazoline decarboxylase: 124544455.
5) (S)-Allantoin <=> Allantoate. (S)-Allantoin + H2O <=> Allantoate (R02425, EC 3.5.2.5). Catalysed by allantoinase: 124533467, 124533605, 124533606.
6) Allantoate <=> Urea. Allantoate + H2O <=> (S)-Ureidoglycolate + Urea (R02422, EC 3.5.3.4). Catalysed by allantoicase: LOC124532386 (124532386).

Further reactions
  D-Ribose 5-phosphate => 5-Phospho-alpha-D-ribose 1-diphosphate. ATP + D-Ribose 5-phosphate <=> AMP + 5-Phospho-alpha-D-ribose 1-diphosphate (R01049, EC 2.7.6.1). Catalysed by ribose-phosphate pyrophosphokinase: Prps (124534703), 124534894.
  1-(5'-Phosphoribosyl)-5-amino-4-imidazolecarboxamide <=> 5-Amino-4-imidazolecarboxyamide. 1-(5'-Phosphoribosyl)-5-amino-4-imidazolecarboxamide + Diphosphate <=> 5-Amino-4-imidazolecarboxyamide + 5-Phospho-alpha-D-ribose 1-diphosphate (R04378, EC 2.4.2.7). Catalysed by adenine phosphoribosyltransferase: Aprt (124539279).
  Adenine <=> Deoxyadenosine. Deoxyadenosine + Orthophosphate <=> Adenine + 2-Deoxy-D-ribose 1-phosphate (R02557, EC 2.4.2.1). Catalysed by purine-nucleoside phosphorylase: 124536199.
  Deoxyadenosine => dAMP. ATP + Deoxyadenosine <=> ADP + dAMP (R02089, EC 2.7.1.145). Catalysed by deoxynucleoside kinase: 124532529, 124529800.
  dAMP <=> dADP. ATP + dAMP <=> ADP + dADP (R01547, EC 2.7.4.3). Catalysed by adenylate kinase: 124530407, Ak2, Ak1, 124539265; adenylate kinase: Ak6.
  dAMP <=> Deoxyadenosine. dAMP + H2O <=> Deoxyadenosine + Orthophosphate (R02088, EC 3.1.3.5, 3.1.3.89). Catalysed by 5'-nucleotidase: Nt5b, LOC124540057; 5'-deoxynucleotidase: LOC124529891 (124529891).
  Deoxyadenosine => Deoxyinosine. Deoxyadenosine + H2O <=> Deoxyinosine + Ammonia (R02556, EC 3.5.4.4). Catalysed by adenosine deaminase CECR1: 124532925, 124532926, 124533198.
  Deoxyinosine <=> Hypoxanthine. Deoxyinosine + Orthophosphate <=> Hypoxanthine + 2-Deoxy-D-ribose 1-phosphate (R02748, EC 2.4.2.1). Catalysed by purine-nucleoside phosphorylase: 124536199.
  Adenine => 8-Hydroxyadenine. Adenine + NAD+ + H2O <=> 8-Hydroxyadenine + NADH + H+ (R12987, EC 1.17.1.4). Catalysed by xanthine dehydrogenase/oxidase: Xdh2, ry, LOC124535652, Aox2, LOC124535680, LOC124535834, LOC124535836, LOC124535837, LOC124535838, LOC124535867, LOC124535911.
  8-Hydroxyadenine => 2,8-Dihydroxyadenine. 8-Hydroxyadenine + NAD+ + H2O <=> 2,8-Dihydroxyadenine + NADH + H+ (R12988, EC 1.17.1.4). Catalysed by xanthine dehydrogenase/oxidase: Xdh2, ry, LOC124535652, Aox2, LOC124535680, LOC124535834, LOC124535836, LOC124535837, LOC124535838, LOC124535867, LOC124535911.
  8-Hydroxyadenine => 2,8-Dihydroxyadenine. 8-Hydroxyadenine + H2O + Oxygen <=> 2,8-Dihydroxyadenine + Hydrogen peroxide (R12990, EC 1.17.3.2). Catalysed by xanthine dehydrogenase/oxidase: Xdh2, ry, LOC124535652, Aox2, LOC124535680, LOC124535834, LOC124535836, LOC124535837, LOC124535838, LOC124535867, LOC124535911.
  Adenine => 8-Hydroxyadenine. Adenine + H2O + Oxygen <=> 8-Hydroxyadenine + Hydrogen peroxide (R12989, EC 1.17.3.2). Catalysed by xanthine dehydrogenase/oxidase: Xdh2, ry, LOC124535652, Aox2, LOC124535680, LOC124535834, LOC124535836, LOC124535837, LOC124535838, LOC124535867, LOC124535911.
  AMP <=> Adenine. AMP + Diphosphate <=> Adenine + 5-Phospho-alpha-D-ribose 1-diphosphate (R00190, EC 2.4.2.7). Catalysed by adenine phosphoribosyltransferase: Aprt.
  Adenosine <=> AMP. ATP + Adenosine <=> ADP + AMP (R00185, EC 2.7.1.20). Catalysed by adenosine kinase: Adk2 (124536749).
  Adenosine <=> Adenine. Adenosine + Orthophosphate <=> Adenine + alpha-D-Ribose 1-phosphate (R01561, EC 2.4.2.1). Catalysed by purine-nucleoside phosphorylase: 124536199.
  Xanthosine 5'-phosphate => Xanthosine. Xanthosine 5'-phosphate + H2O <=> Xanthosine + Orthophosphate (R02719, EC 3.1.3.5). Catalysed by 5'-nucleotidase: Nt5b, LOC124540057.
  Xanthosine <=> Xanthine. Xanthosine + Orthophosphate <=> Xanthine + alpha-D-Ribose 1-phosphate (R02297, EC 2.4.2.1). Catalysed by purine-nucleoside phosphorylase: 124536199.
  P1,P4-Bis(5'-adenosyl)tetraphosphate => ATP. P1,P4-Bis(5'-adenosyl)tetraphosphate + H2O <=> ATP + AMP (R00184, EC 3.6.1.17). Catalysed by bis(5'-nucleosidyl)-tetraphosphatase: Apf (124537279).
  ATP => ADP. ATP + H2O <=> ADP + Orthophosphate (R00086, EC 3.6.1.15). Catalysed by nucleoside-triphosphatase: 124529893.
  ATP => 3',5'-Cyclic AMP. ATP <=> 3',5'-Cyclic AMP + Diphosphate (R00089, EC 4.6.1.1). Catalysed by adenylate cyclase: 124532600; adenylate cyclase 1: LOC124533457 (124533457); adenylate cyclase 2: LOC124536066 (124536066); adenylate cyclase 3: Ac3 (124531281); adenylate cyclase 5: LOC124542941 (124542941); adenylate cyclase 8: 124542556; adenylate cyclase 9: Ac13E (124544454).
  3',5'-Cyclic AMP => AMP. 3',5'-Cyclic AMP + H2O <=> AMP (R00191, EC 3.1.4.17, 3.1.4.53). Catalysed by cAMP-specific phosphodiesterase 4: dnc (124530283); dual 3',5'-cyclic-AMP and -GMP phosphodiesterase 11: Pde11 (124536652); calcium/calmodulin-dependent 3',5'-cyclic nucleotide phosphodiesterase: Pde1c (124531087); cGMP-dependent 3',5'-cyclic phosphodiesterase: 124532021; high affinity cAMP-specific 3',5'-cyclic phosphodiesterase 7: LOC124543045 (124543045); high affinity cAMP-specific and IBMX-insensitive 3',5'-cyclic phosphodiesterase 8: Pde8 (124537623); cAMP and cAMP-inhibited cGMP 3',5'-cyclic phosphodiesterase 10: LOC124543169 (124543169), LOC124543585 (124543585).
  GMP => IMP. IMP + Ammonia + NADP+ <=> GMP + NADPH + H+ (R01134, EC 1.7.1.7). Catalysed by GMP reductase: LOC124540308 (124540308).
  GDP => GMP. GDP + H2O <=> GMP + Orthophosphate (R00328, EC 3.6.1.6). Catalysed by ectonucleoside triphosphate diphosphohydrolase 5/6: NTPase (124532682); soluble calcium-activated nucleotidase 1: 124529935.
  dGTP => dGMP. dGTP + H2O <=> dGMP + Diphosphate (R01855, EC 3.6.1.-). Catalysed by XTP/dITP diphosphohydrolase: 124531205.
  dGMP <=> Deoxyguanosine. dGMP + H2O <=> Deoxyguanosine + Orthophosphate (R01968, EC 3.1.3.5, 3.1.3.89). Catalysed by 5'-nucleotidase: Nt5b, LOC124540057; 5'-deoxynucleotidase: LOC124529891.
  Deoxyguanosine <=> dGMP. ATP + Deoxyguanosine <=> ADP + dGMP (R01967, EC 2.7.1.145). Catalysed by deoxynucleoside kinase: 124532529, 124529800.
  dGMP <=> dGDP. ATP + dGMP <=> ADP + dGDP (R02090, EC 2.7.4.8). Catalysed by guanylate kinase: 124544379.
  N6-Succino-2-amino-2'-deoxyadenylate => dZMP. N6-Succino-2-amino-2'-deoxyadenylate <=> dZMP + Fumarate (R12851, EC 4.3.2.2). Catalysed by adenylosuccinate lyase: Adsl.
  dZMP => dZDP. dZMP + ATP <=> dZDP + ADP (R12852, EC 2.7.4.8). Catalysed by guanylate kinase: 124544379.
  dZDP => dZTP. dZDP + ATP <=> dZTP + ADP (R12853, EC 2.7.4.6). Catalysed by nucleoside-diphosphate kinase: 124537061, awd, nmdyn-D7, 124541475.
  Deoxyguanosine <=> Guanine. Deoxyguanosine + Orthophosphate <=> Guanine + 2-Deoxy-D-ribose 1-phosphate (R01969, EC 2.4.2.1). Catalysed by purine-nucleoside phosphorylase: 124536199.
  Guanosine 3'-diphosphate 5'-triphosphate <=> Guanosine 3',5'-bis(diphosphate). Guanosine 3'-diphosphate 5'-triphosphate + H2O <=> Guanosine 3',5'-bis(diphosphate) + Orthophosphate (R03409, EC 3.6.1.11). Catalysed by exopolyphosphatase: pn (124542199).
  GTP => 3',5'-Cyclic GMP. GTP <=> 3',5'-Cyclic GMP + Diphosphate (R00434, EC 4.6.1.1, 4.6.1.2). Catalysed by adenylate cyclase: 124532600; guanylate cyclase, other: LOC124529733 (124529733), LOC124533851 (124533851), Gyc88E (124539886), LOC124535219 (124535219); adenylate cyclase 1: LOC124533457; adenylate cyclase 2: LOC124536066; adenylate cyclase 3: Ac3; adenylate cyclase 5: LOC124542941; adenylate cyclase 8: 124542556; adenylate cyclase 9: Ac13E; guanylate cyclase soluble subunit alpha: Gycalpha99B (124538061); guanylate cyclase soluble subunit beta: Gycbeta100B (124538041); guanylate cyclase 2F: 124542789; atrial natriuretic peptide receptor 1: 124537390, Gcy (124538722).
  3',5'-Cyclic GMP => GMP. 3',5'-Cyclic GMP + H2O <=> GMP (R01234, EC 3.1.4.17, 3.1.4.35). Catalysed by dual 3',5'-cyclic-AMP and -GMP phosphodiesterase 11: Pde11; calcium/calmodulin-dependent 3',5'-cyclic nucleotide phosphodiesterase: Pde1c; retinal rod rhodopsin-sensitive cGMP 3',5'-cyclic phosphodiesterase subunit delta: PrBP (124544134); cGMP-specific 3',5'-cyclic phosphodiesterase, invertebrate: 124539674; cGMP-dependent 3',5'-cyclic phosphodiesterase: 124532021; cAMP and cAMP-inhibited cGMP 3',5'-cyclic phosphodiesterase 10: LOC124543169, LOC124543585.
  GTP => P1,P4-Bis(5'-guanosyl) tetraphosphate. P1,P4-Bis(5'-guanosyl) tetraphosphate + H2O <=> GTP + GMP (R01232, EC 3.6.1.17). Catalysed by bis(5'-nucleosidyl)-tetraphosphatase: Apf.
  IDP <=> ITP. ATP + IDP <=> ADP + ITP (R00722, EC 2.7.4.6). Catalysed by nucleoside-diphosphate kinase: 124537061, awd, nmdyn-D7, 124541475.
  ITP => IMP. ITP + H2O <=> IMP + Diphosphate (R00720, EC 3.6.1.66). Catalysed by XTP/dITP diphosphohydrolase: 124531205.
  IDP => IMP. IDP + H2O <=> IMP + Orthophosphate (R00961, EC 3.6.1.6). Catalysed by ectonucleoside triphosphate diphosphohydrolase 5/6: NTPase; soluble calcium-activated nucleotidase 1: 124529935.
  ADP-ribose => D-Ribose 5-phosphate. ADP-ribose + H2O <=> AMP + D-Ribose 5-phosphate (R01054, EC 3.6.1.13). Catalysed by ADP-ribose diphosphatase: LOC124534394 (124534394).
  alpha-D-Ribose 1-phosphate <=> D-Ribose 5-phosphate (R01057, EC 5.4.2.2, 5.4.2.7). Catalysed by phosphoglucomutase: Pgm1 (124536849); phosphoglucomutase / phosphopentomutase: Pgm2a (124531883).
  P1,P4-Bis(5'-xanthosyl) tetraphosphate => XTP. P1,P4-Bis(5'-xanthosyl) tetraphosphate + H2O <=> XTP + Xanthosine 5'-phosphate (R02805, EC 3.6.1.17). Catalysed by bis(5'-nucleosidyl)-tetraphosphatase: Apf.
  XTP => Xanthosine 5'-phosphate. XTP + H2O <=> Xanthosine 5'-phosphate + Diphosphate (R02720, EC 3.6.1.66). Catalysed by XTP/dITP diphosphohydrolase: 124531205.
  dIDP <=> dITP. ATP + dIDP <=> ADP + dITP (R03530, EC 2.7.4.6). Catalysed by nucleoside-diphosphate kinase: 124537061, awd, nmdyn-D7, 124541475.
  dITP => 2'-Deoxyinosine 5'-phosphate. dITP + H2O <=> 2'-Deoxyinosine 5'-phosphate + Diphosphate (R03531, EC 3.6.1.66). Catalysed by XTP/dITP diphosphohydrolase: 124531205.
  Sulfate => Adenylyl sulfate. ATP + Sulfate <=> Diphosphate + Adenylyl sulfate (R00529, EC 2.7.7.4). Catalysed by 3'-phosphoadenosine 5'-phosphosulfate synthase: Papss (124530168).
  Adenylyl sulfate => 3'-Phosphoadenylyl sulfate. ATP + Adenylyl sulfate <=> ADP + 3'-Phosphoadenylyl sulfate (R00509, EC 2.7.1.25). Catalysed by 3'-phosphoadenosine 5'-phosphosulfate synthase: Papss.

Modules complete in this genome
  De novo purine biosynthesis, PRPP + glutamine => IMP (M00048)
  Adenine ribonucleotide biosynthesis, IMP => ADP,ATP (M00049)
  Guanine ribonucleotide biosynthesis, IMP => GDP,GTP (M00050)
  Deoxyribonucleotide biosynthesis, ADP/GDP/CDP/UDP => dATP/dGTP/dCTP/dUTP (M00053)
  PRPP biosynthesis, ribose-5P => PRPP (M00005)
  Guanine ribonucleotide degradation, GMP => Urate (M00959)
  Adenine ribonucleotide degradation, AMP => Urate (M00958)
